Organism: Mus musculus (translated from human by orthology)

Regulation collected from pathway and interaction resources:
1. F8 (Coagulation factor VIII) acts on [this gene product] [CellTalkDB, Cellinker, EMBRACE, Fantom5, HPRD, Ramilowski2015, connectomeDB2020, iTALK; PMID 15946216]
2. Hp (Haptoglobin) acts on [this gene product] [CellTalkDB, EMBRACE, Fantom5, STRING, iTALK; PMID 32196115]
3. Signalling regulators without a cited paper, each acts on [this gene product]: Prkca, Prkcb, Prkcd, Prkce, Prkcg [HPRD, PhosphoSite, phosphoELM]
4. Phosphorylation at Ser13 by Prkca [HPRD, PhosphoSite, phosphoELM]; Prkcb [HPRD, PhosphoSite, phosphoELM]; Prkcg [HPRD, PhosphoSite, phosphoELM]; Prkcd [HPRD, PhosphoSite, phosphoELM]; Prkce [HPRD, PhosphoSite, phosphoELM]
5. Binding partners, no direction known: Cers2 [HINT, HPRD, IntAct, Lit-BM-17, SPIKE; PMID 11543633, 21988832, 16189514]

Target: Asgr2
Identifier: P24721
Protein name: Asialoglycoprotein receptor 2